Penicillium chrysogenum genome-scale model (ModelSEED/ModelSEEDDatabase): Cysteine and methionine metabolism
Organism: Penicillium chrysogenum
25 reactions.

1. acetyl-CoA:L-serine O-acetyltransferase, EC 2.3.1.30
   acetyl-CoA + L-serine => CoA + O-acetyl-L-serine  (cytosol)

2. O3-acetyl-L-serine:hydrogen-sulfide, EC 2.5.1.47
   H2S + O-acetyl-L-serine => acetate + L-cysteine  (cytosol)

3. sulfhydryl oxidase (Sox), EC 1.8.3.3
   2 L-cysteine + O2 => H2O2 + L-cystine  (cytosol)

4. O-succinyl-L-homoserine succinate-lyase (adding cysteine), EC 2.5.1.48
   L-cysteine + O-succinyl-L-homoserine => L-cystathionine + succinate  (cytosol)

5. L-cystathionine L-homocysteine-lyase (deaminating; pyruvate-forming), EC 4.4.1.8
   H2O + L-cystathionine => L-homocysteine + NH3 + pyruvate  (cytosol)

6. S-adenosyl-L-methionine:L-homocysteine S-methyltransferase, EC 2.1.1.10
   L-homocysteine + S-adenosyl-L-methionine => L-methionine + S-adenosyl-L-homocysteine  (cytosol)

7. ATP:L-methionine S-adenosyltransferase, EC 2.5.1.6
   ATP + H2O + L-methionine => diphosphate + phosphate + S-adenosyl-L-methionine  (cytosol)

8. S-adenosyl-L-homocysteine hydrolase, EC 3.3.1.1
   H2O + S-adenosyl-L-homocysteine => adenosine + L-homocysteine  (cytosol)

9. 5-methyltetrahydropteroyltri-L-glutamate:L-homocysteine S-methyltransferase, EC 2.1.1.14
   5-methyltetrahydropteroyltri-L-glutamate + L-homocysteine => L-methionine + tetrahydropteroyltri-L-glutamate  (cytosol)

10. 5-methyltetrahydrofolate:L-homocysteine S-methyltransferase, EC 2.1.1.13
   5-methyltetrahydrofolate + L-homocysteine => L-methionine + tetrahydrofolate  (cytosol)

11. L-cystathionine cysteine-lyase (deaminating; 2-oxobutanoate-forming), EC 4.4.1.1
   H2O + L-cystathionine => 2-oxobutanoate + L-cysteine + NH3  (cytosol)

12. O-acetyl-L-homoserine succinate-lyase (adding cysteine), EC 2.5.1.48
   L-cysteine + O-acetyl-L-homoserine => acetate + L-cystathionine  (cytosol)

13. sulfhydryl oxidase, EC 1.8.3.2
   4 L-cysteine + O2 => 2 H2O + 2 L-cystine  (cytosol)

14. L-cysteine:oxygen oxidoreductase, EC 1.13.11.20
   L-cysteine + O2 => 3-sulfino-L-alanine  (cytosol)

15. O3-acetyl-L-serine:hydrogen-sulfide, EC 2.5.1.47
   H2S + O-acetyl-L-serine => acetate + L-cysteine  (mitochondria)

16. acetyl-CoA:L-homoserine O-acetyltransferase, EC 2.3.1.31
   acetyl-CoA + L-homoserine <=> CoA + O-acetyl-L-homoserine  (cytosol)

17. O-acetyl-L-homoserine:hydrogen sulfide S-(3-amino-3-carboxypropyl)transferase, EC 2.5.1.49
   H2S + O-acetyl-L-homoserine => acetate + L-homocysteine  (cytosol)

18. O-succinyl-L-homoserine succinate-lyase (deaminating; 2-oxobutanoate-forming), EC 2.5.1.48
   H2O + O-succinyl-L-homoserine => 2-oxobutanoate + NH3 + succinate  (cytosol)

19. O-succinyl-L-homoserine succinate-lyase (adding hydrogen sulfide), EC 2.5.1.48
   H2S + O-succinyl-L-homoserine => L-homocysteine + succinate  (cytosol)

20. S-methyl-5'-thioadenosine:phosphate-S-methyl-5-thio-alpha-D-ribosyl-transferase, EC 2.4.2.28
   5'-S-methyl-5'-thioadenosine + phosphate <=> adenine + S-methyl-5-thio-D-ribose 1-phosphate  (cytosol)

21. S-methyl-5-thio-D-ribulose-1-phosphate hydro-lyase, EC 4.2.1.109
   S-methyl-5-thio-D-ribose 1-phosphate => 5-(methylsulfanyl)-2,3-dioxopentyl phosphate + H2O  (cytosol)

22. 5-(methylthio)-2,3-dioxopentyl-phosphate phosphohydrolase (isomerizing), EC 3.1.3.77
   5-(methylsulfanyl)-2,3-dioxopentyl phosphate + H2O => 1,2-dihydroxy-5-(methylthio)pent-1-en-3-one + phosphate  (cytosol)

23. 1,2-dihydroxy-5-(methylthio)pent-1-en-3-one:oxygen oxidoreductase (formate-forming), EC 1.13.11.54
   1,2-dihydroxy-5-(methylthio)pent-1-en-3-one + O2 => 4-methylthio-2-oxobutanoate + formate  (cytosol)

24. aromatic-amino-acid transaminase, EC 2.6.1.57
   4-methylthio-2-oxobutanoate + L-glutamate => 2-oxoglutarate + L-methionine  (cytosol)

25. aldehyde dehydrogenase (NAD+), EC 1.2.1.3
   H2O + NAD(+) + propanal <=> NADH + propionate  (cytosol)